Organism: Aspergillus clavatus NRRL 1. Proteins placed by automatic annotation (unreviewed entries).

Sub-pathway: L-homoserine from L-aspartate
Step 3 of 3: homoserine dehydrogenase (EC 1.1.1.3). Genes: ACLA_039530 (A1CKR4)
  L-homoserine + NADP(+) = L-aspartate 4-semialdehyde + NADPH + H(+) [RHEA:15761]

Not placed at a step:
Other members. Genes: ACLA_046680 (A1CH47)

Pathway: L-methionine biosynthesis via de novo pathway (amino-acid biosynthesis) in Aspergillus clavatus NRRL 1.
